(R)-pantothenate biosynthesis in Pseudomonas chlororaphis

Class: Cofactor biosynthesis. Proteins placed by automatic annotation (unreviewed entries).

Sub-pathway: (R)-pantoate from 3-methyl-2-oxobutanoate
Step 1 of 2: 3-methyl-2-oxobutanoate hydroxymethyltransferase (EC 2.1.2.11). Genes: panB (VM99_07520, A0A0G3G9Q7)
  (6R)-5,10-methylene-5,6,7,8-tetrahydrofolate + 3-methyl-2-oxobutanoate + H2O = 2-dehydropantoate + (6S)-5,6,7,8-tetrahydrofolate [RHEA:11824]
Step 2 of 2: 2-dehydropantoate 2-reductase (EC 1.1.1.169). Genes: VM99_11735 (A0A0G3GC51), VM99_16040 (A0A0G3GE27)
  (R)-pantoate + NADP(+) = 2-dehydropantoate + NADPH + H(+) [RHEA:16233]

Sub-pathway: (R)-pantothenate from (R)-pantoate and beta-alanine
Step 1 of 1: pantoate--beta-alanine ligase (AMP-forming) (EC 6.3.2.1). Genes: panC (VM99_07525, A0A0G3GBI1)
  (R)-pantoate + beta-alanine + ATP = (R)-pantothenate + AMP + diphosphate + H(+) [RHEA:10912]
